Dafachronic acid biosynthesis in Acromyrmex heyeri

Class: Steroid hormone biosynthesis. Proteins placed by automatic annotation (unreviewed entries).

Member: cholesterol 7-desaturase (EC 1.14.19.21). Genes: Daf36_0 (G6Z77_0002138, A0A836F9H9), Daf36_2 (G6Z77_0002139, A0A836FMG5)
  cholesterol + NADH + O2 + H(+) = 7-dehydrocholesterol + NAD(+) + 2 H2O [RHEA:51644]
  cholesterol + NADPH + O2 + H(+) = 7-dehydrocholesterol + NADP(+) + 2 H2O [RHEA:45024]
